Urea cycle in Rhizobium metallidurans

Class: Nitrogen metabolism. Proteins placed by automatic annotation (unreviewed entries).

Sub-pathway: L-ornithine and urea from L-arginine
Step 1 of 1: arginase (EC 3.5.3.1). Genes: GGQ67_003867 (A0A7W6CS45)
  L-arginine + H2O = urea + L-ornithine [RHEA:20569]
